Protein modification > glycosylation > N-linked glycosylation > oligosaccharyl transferase (OST) complex > component HAP6
Trochodendron aralioides, MapMan bin assignment (PLAZA 5.0)

Identifier: 18.1.1.5.6
Parent bin: Protein modification > glycosylation > N-linked glycosylation > oligosaccharyl transferase (OST) complex

Genes assigned to this bin (2):
- TAR362G0778
- TAR633G0796
